A KEGG organism pathway
Organism: Methanococcus maripaludis OS7 (Prokaryotes > Archaea > Methanobacteriota > Methanococcus)
Derived from the reference map by orthology, which does not show that the pathway is active here.

## Genes
- MMOS7_05780: putative endonuclease III [K10773; EC 3.2.2.-, 4.2.99.18]
- nth (MMOS7_11540): putative endonuclease III [K10773; EC 3.2.2.-, 4.2.99.18]
- pcn (MMOS7_18260): DNA polymerase sliding clamp [K04802]
- fen (MMOS7_14170): flap endonuclease [K04799; EC 3.1.-.-]
- lig (MMOS7_10620): DNA ligase [K10747; EC 6.5.1.1, 6.5.1.6, 6.5.1.7]
- exoA (MMOS7_11060): exonuclease III [K01142; EC 3.1.11.2]
- MMOS7_17910: hypothetical protein [K01151; EC 3.1.21.2]
- recJ (MMOS7_05890): single-stranded-DNA-specific exonuclease [K07462; EC 3.1.-.-]
- recJ (MMOS7_17950): single-stranded-DNA-specific exonuclease [K07462; EC 3.1.-.-]

The pathway described above: Base excision repair - Methanococcus maripaludis OS7
KEGG pathway mmao03410
Class: Genetic Information Processing > Replication and repair
